Riboflavin metabolism in Lelliottia amnigena
Subsystem of Lelliottia_amnigena_S32_bc32_testmultiplegenomes (TheMEMOLab/SalmonMicrobialGenomeAtlas_SMGA), a genome-scale metabolic model of Lelliottia amnigena. It holds 10 reactions and 10 genes.
The model file names no subsystems; reactions are grouped by the subsystem or pathway that their identifiers have in BiGG, VMH, KEGG or MetaCyc, so a group may be only a fragment of its pathway.

- 3 H2O + GTP → 3 H+ + Diphosphate + Formate + 2 5 Diamino 6 hydroxy 4 5 phosphoribosylamino pyrimidine in the cytosol. GTP 7 8 8 9 dihydrolase diphosphate forming (EC 3.5.4.25), encoded by Lelliottia_amnigena_S32_bc32__testmultiplegenomes.RAST.CDS.5370.
- H2O + H+ + 2 5 Diamino 6 hydroxy 4 5 phosphoribosylamino pyrimidine → Ammonium + 5-Amino-6-(5'-phosphoribosylamino)uracil in the cytosol. 2 5 Diamino 6 hydroxy 4 5 phosphoribosylamino pyrimidine 2 aminohydrolase (EC 3.5.4.26), encoded by Lelliottia_amnigena_S32_bc32__testmultiplegenomes.RAST.CDS.1512 or Lelliottia_amnigena_S32_bc32__testmultiplegenomes.RAST.CDS.1513.
- NADP+ + 5-Amino-6-(5'-phosphoribitylamino)uracil ⇌ H+ + NADPH + 5-Amino-6-(5'-phosphoribosylamino)uracil in the cytosol. 5 amino 6 5 phosphoribitylaminouracil NADP plus 1 oxidoreductase (EC 1.1.1.193), encoded by Lelliottia_amnigena_S32_bc32__testmultiplegenomes.RAST.CDS.1513 or Lelliottia_amnigena_S32_bc32__testmultiplegenomes.RAST.CDS.1512.
- D-Ribulose 5-phosphate → H+ + Formate + 3,4-dihydroxy-2-butanone 4-phosphate in the cytosol. D ribulose 5 phosphate formate lyase L 3 4 dihydroxybutan 2 one 4 phosphate forming (EC 4.1.99.12), encoded by Lelliottia_amnigena_S32_bc32__testmultiplegenomes.RAST.CDS.3538.
- 4-(1-D-Ribitylamino)-5-aminouracil + 3,4-dihydroxy-2-butanone 4-phosphate → 2 H2O + H+ + Phosphate + 6,7-Dimethyl-8-(1-D-ribityl)lumazine in the cytosol. 5 amino 6 D ribitylaminouracil butanedionetransferase (EC 2.5.1.78), encoded by Lelliottia_amnigena_S32_bc32__testmultiplegenomes.RAST.CDS.1511.
- H+ + 2 6,7-Dimethyl-8-(1-D-ribityl)lumazine → Riboflavin + 4-(1-D-Ribitylamino)-5-aminouracil in the cytosol. 6 7 Dimethyl 8 1 D ribityllumazine 6 7 dimethyl 8 1 D ribityllumazine 2 3 butanediyltransferase (EC 2.5.1.9), encoded by Lelliottia_amnigena_S32_bc32__testmultiplegenomes.RAST.CDS.361 or Lelliottia_amnigena_S32_bc32__testmultiplegenomes.RAST.CDS.362.
- ATP + Riboflavin ⇌ H+ + ADP + FMN in the cytosol. ATP riboflavin 5 phosphotransferase (EC 2.7.1.26), encoded by Lelliottia_amnigena_S32_bc32__testmultiplegenomes.RAST.CDS.1835.
- ATP + FMN → Diphosphate + FAD in the cytosol. ATP FMN adenylyltransferase (EC 2.7.7.2), encoded by Lelliottia_amnigena_S32_bc32__testmultiplegenomes.RAST.CDS.1835.
- H2O + H+ + 2,5-diamino-6-ribitylamino-4(3H)-pyrimidinone 5'-phosphate → Ammonium + 5-Amino-6-(5'-phosphoribitylamino)uracil in the cytosol. 2 5 diamino 6 ribitylamino 43H pyrimidinone 5 phosphate deaminase (EC 3.5.4.-), encoded by Lelliottia_amnigena_S32_bc32__testmultiplegenomes.RAST.CDS.1513 or Lelliottia_amnigena_S32_bc32__testmultiplegenomes.RAST.CDS.1512.
- H2O + 5-Amino-6-(5'-phosphoribitylamino)uracil → Phosphate + 4-(1-D-Ribitylamino)-5-aminouracil in the cytosol. R07280 (EC 3.1.3.-, 3.1.3.104), encoded by Lelliottia_amnigena_S32_bc32__testmultiplegenomes.RAST.CDS.2862 or Lelliottia_amnigena_S32_bc32__testmultiplegenomes.RAST.CDS.982.